Glutathione biosynthesis in Seohaeicola zhoushanensis

Class: Sulfur metabolism. Proteins placed by automatic annotation (unreviewed entries).

Sub-pathway: glutathione from L-cysteine and L-glutamate
Step 2 of 2: glutathione synthase (EC 6.3.2.3). Genes: gshB (GCM10017056_14080, A0A8J3GW56)
  gamma-L-glutamyl-L-cysteine + glycine + ATP = glutathione + ADP + phosphate + H(+) [RHEA:13557]
